Organism: Solanum lycopersicum
Source: MapMan bin assignment (PLAZA 5.0)

Genes assigned to this bin (1):
- LOC101250594 (uncharacterized LOC101250594)

MapMan bin: Protein biosynthesis > organelle machinery > plastidial ribosome > plastidial ribosome-associated proteins > ribosome biogenesis factor (CGL20)
Identifier: 17.7.2.3.5
Parent bin: Protein biosynthesis > organelle machinery > plastidial ribosome > plastidial ribosome-associated proteins
